Organism: Rhodovastum atsumiense G2-11, genome GCF_937425535.1 (Alphaproteobacteria); 10 of 18 orthologous groups of one pathway present.

- GlpA, Glycerol-3-phosphate dehydrogenase (COG0578; EC 1.1.5.3): NBY65_RS12440 (WP_150044201.1, 506 aa)
  a quinone + sn-glycerol 3-phosphate = dihydroxyacetone phosphate + a quinol
- GpsA, Glycerol-3-phosphate dehydrogenase (COG0240; EC 1.1.1.94): NBY65_RS09760 (WP_150039656.1, 321 aa)
  (1) sn-glycerol 3-phosphate + NAD(+) = dihydroxyacetone phosphate + NADH + H(+). (2) sn-glycerol 3-phosphate + NADP(+) = dihydroxyacetone phosphate + NADPH + H(+)
- DAK1, Dihydroxyacetone kinase (COG2376; EC 2.7.1.29;EC 2.7.1.121): NBY65_RS00745 (WP_150040964.1, 332 aa), NBY65_RS00750 (WP_150040965.1, 200 aa), NBY65_RS10305 (WP_150043578.1, 206 aa), NBY65_RS10310 (WP_150043576.1, 333 aa)
  dihydroxyacetone + ATP = dihydroxyacetone phosphate + ADP + H(+); dihydroxyacetone + phosphoenolpyruvate = dihydroxyacetone phosphate + pyruvate
- Dxr, 1-deoxy-D-xylulose 5-phosphate reductoisomerase (COG0743; EC 1.1.1.267): NBY65_RS01990 (WP_150039100.1, 388 aa)
  2-C-methyl-D-erythritol 4-phosphate + NADP(+) = 1-deoxy-D-xylulose 5-phosphate + NADPH + H(+)
- IspA, Geranylgeranyl pyrophosphate synthase (COG0142; EC 2.5.1.10): NBY65_RS05950 (WP_150038653.1, 330 aa), NBY65_RS07785 (WP_250265645.1, 296 aa), NBY65_RS11000 (WP_250265660.1, 300 aa), NBY65_RS11435 (WP_150040114.1, 289 aa)
  isopentenyl diphosphate + (2E)-geranyl diphosphate = (2E,6E)-farnesyl diphosphate + diphosphate
- IspD, 2-C-methyl-D-erythritol 4-phosphate cytidylyltransferase (COG1211; EC 2.7.7.60): NBY65_RS03235 (WP_150045338.1, 379 aa)
  2-C-methyl-D-erythritol 4-phosphate + CTP + H(+) = 4-CDP-2-C-methyl-D-erythritol + diphosphate
- IspE, 4-diphosphocytidyl-2-C-methyl-D-erythritol 2-phosphate synthase (COG1947; EC 2.7.1.148): NBY65_RS07065 (WP_150039941.1, 281 aa)
  4-CDP-2-C-methyl-D-erythritol + ATP = 4-CDP-2-C-methyl-D-erythritol 2-phosphate + ADP + H(+)
- IspF, 2-C-methyl-D-erythritol 2,4-cyclodiphosphate synthase (COG0245; EC 4.6.1.12): NBY65_RS03235 (WP_150045338.1, 379 aa)
  4-CDP-2-C-methyl-D-erythritol 2-phosphate = 2-C-methyl-D-erythritol 2,4-cyclic diphosphate + CMP
- IspG, 4-hydroxy-3-methylbut-2-enyl diphosphate synthase IspG/GcpE (COG0821; EC 1.17.7.1;EC 1.17.7.3): NBY65_RS22725 (WP_150041554.1, 374 aa)
  (2E)-4-hydroxy-3-methylbut-2-enyl diphosphate + 2 oxidized [2Fe-2S]-[ferredoxin] + H2O = 2-C-methyl-D-erythritol 2,4-cyclic diphosphate + 2 reduced [2Fe-2S]-[ferredoxin] + H(+); (2E)-4-hydroxy-3-methylbut-2-enyl diphosphate + oxidized [flavodoxin] + H2O + 2 H(+) = 2-C-methyl-D-erythritol 2,4-cyclic diphosphate + reduced [flavodoxin]
- IspH, 4-Hydroxy-3-methylbut-2-enyl diphosphate reductase IspH (COG0761; EC 1.17.7.4): NBY65_RS04700 (WP_150039435.1, 317 aa), NBY65_RS11005 (WP_150045611.1, 309 aa)
  (1) isopentenyl diphosphate + 2 oxidized [2Fe-2S]-[ferredoxin] + H2O = (2E)-4-hydroxy-3-methylbut-2-enyl diphosphate + 2 reduced [2Fe-2S]-[ferredoxin] + 2 H(+). (2) dimethylallyl diphosphate + 2 oxidized [2Fe-2S]-[ferredoxin] + H2O = (2E)-4-hydroxy-3-methylbut-2-enyl diphosphate + 2 reduced [2Fe-2S]-[ferredoxin] + 2 H(+)
Not found in this genome: GldA (COG0371), PksG (COG3425), HMG1 (COG1257), ERG12 (COG1577), ERG8 (COG3890), MVD1 (COG3407), Idi (COG1443), LldD (COG1304)

Pathway or system: Isoprenoid biosynthesis.
